Pentose phosphate pathway in Natronorubrum daqingense

Class: Carbohydrate degradation. Proteins placed by automatic annotation (unreviewed entries).

Sub-pathway: D-ribose 5-phosphate from D-ribulose 5-phosphate (non-oxidative stage)
Step 1 of 1: ribose-5-phosphate isomerase (EC 5.3.1.6). Genes: rpiA (SAMN05421809_3116, A0A1N7F9G5)
  aldehydo-D-ribose 5-phosphate = D-ribulose 5-phosphate [RHEA:14657]

Sub-pathway: D-ribulose 5-phosphate from D-glucose 6-phosphate (oxidative stage)
Step 1 of 3: glucose-6-phosphate dehydrogenase [NAD(P)(+)] (EC 1.1.1.363). Genes: SAMN05421809_3524 (A0A1N7FUG5)
  D-glucose 6-phosphate + NAD(+) = 6-phospho-D-glucono-1,5-lactone + NADH + H(+) [RHEA:38215]

Not placed at a step:
Member: phosphogluconate dehydrogenase (NAD(+)-dependent, decarboxylating) (EC 1.1.1.343). Genes: SAMN05421809_1113 (A0A1N7ACI3)
  6-phospho-D-gluconate + NAD(+) = D-ribulose 5-phosphate + CO2 + NADH [RHEA:33023]
